Molybdopterin biosynthesis in Natribaculum luteum IBRC-M 10912

Genome GCF_023008545.1 (Euryarchaeota); 9 of 12 orthologous groups present.

- ModA, ABC-type molybdate transport system, periplasmic component (COG0725): MU558_RS03325 (WP_246971938.1, 311 aa), MU558_RS22540 (WP_246975729.1, 306 aa)
- MoaA, GTP 3',8-cyclase MoaA (COG2896; EC 4.1.99.22): MU558_RS14340 (WP_246967443.1, 319 aa)
- MoaC, Molybdenum cofactor biosynthesis enzyme MoaC (COG0315; EC 4.6.1.17): MU558_RS01130 (WP_246971216.1, 164 aa)
- MoaE, Molybdopterin synthase catalytic subunit MoaE (COG0314; EC 2.8.1.12): MU558_RS09630 (WP_246965950.1, 277 aa)
- MoaD, Molybdopterin synthase sulfur carrier subunit MoaD (COG1977; EC 2.8.1.12): MU558_RS07990 (WP_246973957.1, 131 aa), MU558_RS09960 (WP_246966058.1, 93 aa), MU558_RS10635 (WP_246966250.1, 91 aa), MU558_RS18260 (WP_246970510.1, 91 aa)
- MobA, Molybdopterin-guanine dinucleotide biosynthesis protein A (COG0746; EC 2.7.7.77): MU558_RS02875 (WP_246971793.1, 217 aa)
- ThiF, Molybdopterin biosynthesis adenylyltransferase (COG0476; EC 2.7.7.80): MU558_RS08900 (WP_246974463.1, 274 aa), MU558_RS20210 (WP_246976434.1, 598 aa)
- MoeA, Molybdopterin Mo-transferase (COG0303; EC 2.10.1.1): MU558_RS03170 (WP_246971894.1, 624 aa), MU558_RS03180 (WP_246971896.1, 413 aa), MU558_RS10050 (WP_246966089.1, 397 aa)
- MoaB, Molybdopterin adenylyltransferase MoaB/MogA (COG0521; EC 2.7.7.75): MU558_RS08015 (WP_246973974.1, 196 aa), MU558_RS10745 (WP_246966271.1, 175 aa)
Not found in this genome: ModB (COG4149), ModC (COG4148), MobB (COG1763)
